Asparagine biosynthesis in Halohasta litchfieldiae tADL

Genome GCF_002788215.1 (Euryarchaeota); 1 of 2 orthologous groups present.

- AsnB, Asparagine synthetase B (glutamine-hydrolyzing) (COG0367; EC 6.3.5.4): HALTADL_RS13310 (WP_089672604.1, 389 aa)
Not found in this genome: AsnA (COG2502)
